UDP-alpha-D-glucuronate biosynthesis in Natrarchaeobius halalkaliphilus

Class: Nucleotide-sugar biosynthesis. Proteins placed by automatic annotation (unreviewed entries).

Sub-pathway: UDP-alpha-D-glucuronate from UDP-alpha-D-glucose
Step 1 of 1: UDP-glucose 6-dehydrogenase (EC 1.1.1.22). Genes: EA462_02300 (A0A3N6M9T0)
  UDP-alpha-D-glucose + 2 NAD(+) + H2O = UDP-alpha-D-glucuronate + 2 NADH + 3 H(+) [RHEA:23596]
